A KEGG organism pathway
Organism: Artibeus jamaicensis (Jamaican fruit-eating bat) (Eukaryotes > Animals > Mammals > Chiroptera)
Genes are placed on KEGG's reference pathway by orthology. The organism may not use every step.

[Interactions and regulation (reference wiring, genes placed by orthology)]
EGF group (EGF, PDGFA, PDGFB, PDGFC, PDGFD) activates EGFR/PDGFRA/PDGFRB.
EGFR/PDGFRA/PDGFRB activates GRB2 and PIK3CA group (PIK3CA, PIK3CB, PIK3CD, PIK3R2, PIK3R3, PIK3R1).
GRB2 activates SOS1/SOS2.
SOS1/SOS2 activates HRAS/KRAS/NRAS.
HRAS/KRAS/NRAS activates RAF1 and RALGDS.
HRAS/KRAS/NRAS indirectly activates PLD2/PLD1/119039312 [PLD1_2] and PLCG1.
RAF1 indirectly activates PLD2/PLD1/119039312 [PLD1_2] and CHKA/CHKB.
RAF1 activates MAP2K1/MAP2K2 by phosphorylation.
MAP2K1/MAP2K2 activates MAPK3/MAPK1 by phosphorylation.
MAPK3/MAPK1 inhibits PCYT1B/PCYT1A by phosphorylation.
MAPK3/MAPK1 induces expression of PLA2G4A group (PLA2G4A, PLA2G4B, PLA2G4E, PLA2G4F, PLA2G4D).
RALGDS activates MAPK9/MAPK8/MAPK10.
RALGDS indirectly activates PLD2/PLD1/119039312 [PLD1_2] and CHKA/CHKB.
MAPK9/MAPK8/MAPK10 inhibits PCYT1B/PCYT1A by phosphorylation.
MAPK9/MAPK8/MAPK10 induces expression of PLA2G4A group.
PIK3CA group activates Phosphatidylinositol-3,4,5-trisphosphate.
PIK3CA group indirectly activates CHKA/CHKB and PLD2/PLD1/119039312 [PLD1_2].
Phosphatidylinositol-3,4,5-trisphosphate activates PDPK1.
PDPK1 activates AKT2/AKT3/AKT1.
AKT2/AKT3/AKT1 inhibits TSC1/TSC2 by phosphorylation.
RHEB activates MTOR.
MTOR activates RPS6KB2/RPS6KB1 by phosphorylation.
MTOR inhibits EIF4EBP1 by phosphorylation.
SP1 indirectly activates SLC5A7 group (SLC5A7, SLC44A1, SLC44A5, SLC44A4, SLC44A2, SLC44A3, SLC22A3, 119034906 [SLC22A2], 119037612 [SLC22A4_5_21]).
HIF1A indirectly activates CHKA/CHKB.
Phosphatidate activates RAF1, MTOR, PIP5K1A/PIP5K1C/PIP5K1B and RAC1 group (RAC1, RAC2, RAC3, 119051762 [RAC1]).
RAC1 group indirectly activates WASF1/WASF2/WASF3.
PIP5K1A/PIP5K1C/PIP5K1B indirectly activates WAS.
JUN/FOS indirectly activates CHKA/CHKB.
SP1 indirectly activates PLD2/PLD1/119039312 [PLD1_2].
SP1 indirectly activates PCYT1B/PCYT1A.
Diacylglycerol activates PRKCA/PRKCB/PRKCG.

[Genes]
PIP5K1A (119034995): phosphatidylinositol 4-phosphate 5-kinase type-1 alpha isoform X3 [K00889; EC 2.7.1.68]
PIP5K1C (119063701): phosphatidylinositol 4-phosphate 5-kinase type-1 gamma isoform X1 [K00889; EC 2.7.1.68]
PIP5K1B (119063985): phosphatidylinositol 4-phosphate 5-kinase type-1 beta [K00889; EC 2.7.1.68]
DGKQ (119035562): diacylglycerol kinase theta isoform X2 [K00901; EC 2.7.1.107]
DGKG (119037476): diacylglycerol kinase gamma isoform X1 [K00901; EC 2.7.1.107]
DGKH (119039034): diacylglycerol kinase eta isoform X4 [K00901; EC 2.7.1.107]
DGKB (119045617): diacylglycerol kinase beta [K00901; EC 2.7.1.107]
DGKD (119048294): diacylglycerol kinase delta isoform X1 [K00901; EC 2.7.1.107]
DGKA (119048541): diacylglycerol kinase alpha isoform X1 [K00901; EC 2.7.1.107]
DGKI (119052949): diacylglycerol kinase iota [K00901; EC 2.7.1.107]
DGKK (119059256): diacylglycerol kinase kappa [K00901; EC 2.7.1.107]
DGKE (119062578): diacylglycerol kinase epsilon isoform X1 [K00901; EC 2.7.1.107]
DGKZ (119064412): diacylglycerol kinase zeta isoform X2 [K00901; EC 2.7.1.107]
PIK3CA (119043036): phosphatidylinositol 4,5-bisphosphate 3-kinase catalytic subunit alpha isoform [K00922; EC 2.7.1.153]
PIK3CB (119044861): phosphatidylinositol 4,5-bisphosphate 3-kinase catalytic subunit beta isoform isoform X1 [K00922; EC 2.7.1.153]
PIK3CD (119064089): phosphatidylinositol 4,5-bisphosphate 3-kinase catalytic subunit delta isoform isoform X1 [K00922; EC 2.7.1.153]
PCYT1B (119047487): choline-phosphate cytidylyltransferase [K00968; EC 2.7.7.15]
PCYT1A (119050869): choline-phosphate cytidylyltransferase [K00968; EC 2.7.7.15]
CHPT1 (119060203): diacylglycerol cholinephosphotransferase [K00994; EC 2.7.8.2]
PLPP2 (119044622): phospholipid phosphatase [K01080; EC 3.1.3.4, 3.1.3.113, 3.1.3.114, 3.1.3.115]
PLPP1 (119049178): phospholipid phosphatase [K01080; EC 3.1.3.4, 3.1.3.113, 3.1.3.114, 3.1.3.115]
PLPP3 (119055711): phospholipid phosphatase [K01080; EC 3.1.3.4, 3.1.3.113, 3.1.3.114, 3.1.3.115]
119039312: phospholipase D alpha 1 [K01115; EC 3.1.4.4]
PLD2 (119043204): phospholipase D2 [K01115; EC 3.1.4.4]
PLD1 (119043442): phospholipase D1 isoform X1 [K01115; EC 3.1.4.4]
PLCG1 (119063199): 1-phosphatidylinositol 4,5-bisphosphate phosphodiesterase gamma-1 isoform X3 [K01116; EC 3.1.4.11]
PIK3R2 (119046830): phosphatidylinositol 3-kinase regulatory subunit beta [K02649]
PIK3R3 (119052227): phosphatidylinositol 3-kinase regulatory subunit gamma isoform X1 [K02649]
PIK3R1 (119053288): phosphatidylinositol 3-kinase regulatory subunit alpha isoform X1 [K02649]
PRKCA (119036326): protein kinase C alpha type [K02677; EC 2.7.11.13]
HRAS (119062206): GTPase HRas isoform X1 [K02833]
SOS1 (119052051): son of sevenless homolog 1 isoform X1 [K03099]
SOS2 (119056966): son of sevenless homolog 2 isoform X1 [K03099]
EGF (119057431): pro-epidermal growth factor isoform X1 [K04357]
PDGFA (119043762): platelet-derived growth factor subunit A isoform X2 [K04359]
EGFR (119057339): epidermal growth factor receptor isoform X1 [K04361; EC 2.7.10.1]
PDGFRA (119054288): platelet-derived growth factor receptor alpha isoform X1 [K04363; EC 2.7.10.1]
GRB2 (119058521): growth factor receptor-bound protein 2 [K04364]
RAF1 (119044815): RAF proto-oncogene serine/threonine-protein kinase [K04366; EC 2.7.11.1]
MAP2K1 (119057101): dual specificity mitogen-activated protein kinase kinase 1 [K04368; EC 2.7.12.2]
MAP2K2 (119063754): dual specificity mitogen-activated protein kinase kinase 2 [K04369; EC 2.7.12.2]
MAPK3 (119040930): mitogen-activated protein kinase 3 [K04371; EC 2.7.11.24]
MAPK1 (119059157): mitogen-activated protein kinase 1 [K04371; EC 2.7.11.24]
FOS (119049259): protein c-Fos [K04379]
RAC1 (119041500): ras-related C3 botulinum toxin substrate 1 [K04392]
119051762: rho-related BTB domain-containing protein 1-like [K04392]
MAPK9 (119042614): mitogen-activated protein kinase 9 isoform X1 [K04440; EC 2.7.11.24]
MAPK8 (119046845): mitogen-activated protein kinase 8 isoform X1 [K04440; EC 2.7.11.24]
MAPK10 (119062834): mitogen-activated protein kinase 10 isoform X2 [K04440; EC 2.7.11.24]
JUN (119051654): transcription factor Jun [K04448]
AKT2 (119040479): RAC-beta serine/threonine-protein kinase [K04456; EC 2.7.11.1]
AKT3 (119053408): RAC-gamma serine/threonine-protein kinase [K04456; EC 2.7.11.1]
AKT1 (119063115): RAC-alpha serine/threonine-protein kinase [K04456; EC 2.7.11.1]
SP1 (119043517): transcription factor Sp1 [K04684]
RPS6KB2 (119041842): ribosomal protein S6 kinase beta-2 [K04688; EC 2.7.11.1]
RPS6KB1 (119062679): ribosomal protein S6 kinase beta-1 isoform X1 [K04688; EC 2.7.11.1]
PDGFRB (119061365): platelet-derived growth factor receptor beta isoform X2 [K05089; EC 2.7.10.1]
PDGFC (119034635): platelet-derived growth factor C [K05450]
PDGFD (119046553): platelet-derived growth factor D isoform X1 [K05450]
WAS (119059815): Wiskott-Aldrich syndrome protein [K05747]
WASF2 (119052458): actin-binding protein WASF2 [K05748]
WASF1 (119059436): actin-binding protein WASF1 isoform X1 [K05753]
WASF3 (119043228): wiskott-Aldrich syndrome protein family member 3 isoform X1 [K06083]
LYPLA1 (119048560): lysophospholipase I [K06128; EC 3.1.1.5]
PDPK1 (119041006): 3-phosphoinositide-dependent protein kinase 1 [K06276; EC 2.7.11.1]
SLC44A1 (119054791): choline transporter-like protein 1 isoform X3 [K06515]
MTOR (119064071): serine/threonine-protein kinase mTOR isoform X1 [K07203; EC 2.7.11.1]
EIF4EBP1 (119065028): eukaryotic translation initiation factor 4E-binding protein 1 [K07205]
TSC1 (119059019): hamartin isoform X1 [K07206]
TSC2 (119058207): tuberin isoform X3 [K07207]
RHEB (119039260): GTP-binding protein Rheb isoform X1 [K07208]
KRAS (119048987): GTPase KRas isoform X1 [K07827]
NRAS (119041711): GTPase NRas [K07828]
RAC2 (119060271): ras-related C3 botulinum toxin substrate 2 [K07860]
RAC3 (119058595): ras-related C3 botulinum toxin substrate 3 isoform X1 [K07861]
119034906: solute carrier family 22 member 2 [K08199]
SLC22A3 (119034914): solute carrier family 22 member 3 [K08200]
119037612: organic cation/carnitine transporter 2 isoform X1 [K08202]
HIF1A (119039594): hypoxia-inducible factor 1-alpha [K08268]
RALGDS (119036094): ral guanine nucleotide dissociation stimulator [K08732]
CHKA (119041916): choline/ethanolamine kinase [K14156; EC 2.7.1.32, 2.7.1.82]
CHKB (119060563): choline/ethanolamine kinase [K14156; EC 2.7.1.32, 2.7.1.82]
SLC5A7 (119052721): high affinity choline transporter 1 [K14387]
SLC44A3 (119054976): choline transporter-like protein 3 [K15282]
SLC44A5 (119040013): choline transporter-like protein 5 [K15377]
SLC44A4 (119053721): choline transporter-like protein 4 [K15377]
SLC44A2 (119055682): choline transporter-like protein 2 isoform X1 [K15377]
PLA2G4A (119059728): cytosolic phospholipase A2 [K16342; EC 3.1.1.4]
PLA2G4B (119061268): cytosolic phospholipase A2 beta isoform X2 [K16342; EC 3.1.1.4]
PLA2G4E (119061284): cytosolic phospholipase A2 epsilon [K16342; EC 3.1.1.4]
PLA2G4F (119061309): cytosolic phospholipase A2 zeta [K16342; EC 3.1.1.4]
PLA2G4D (119061310): cytosolic phospholipase A2 delta isoform X1 [K16342; EC 3.1.1.4]
PDGFB (119060441): platelet-derived growth factor subunit B [K17386]
GPCPD1 (119051146): glycerophosphocholine phosphodiesterase GPCPD1 [K18695; EC 3.1.4.2]
PRKCB (119043241): protein kinase C beta type isoform X1 [K19662; EC 2.7.11.13]
PRKCG (119036009): protein kinase C gamma type [K19663; EC 2.7.11.13]

The pathway described above: Choline metabolism in cancer - Artibeus jamaicensis (Jamaican fruit-eating bat)
KEGG pathway ajm05231
Class: Human Diseases > Cancer: overview
